siroheme biosynthesis

Organism: Kalanchoe laxiflora
Source: KlaxifloraCyc enzyme list, placed on PMN pathways by enzyme name (computationally predicted pathway/genome database)

Steps:
1. S-adenosyl-L-methionine + uroporphyrinogen-III => H+ + S-adenosyl-L-homocysteine + precorrin-1 (EC 2.1.1.107; UROPORIIIMETHYLTRANSA-RXN)
   enzyme: S-adenosyl-L-methionine:uroporphyrinogen-III C-methyltransferase, encoded by Kalax.0114s0066, Kalax.0889s0009
2. S-adenosyl-L-methionine + precorrin-1 => S-adenosyl-L-homocysteine + precorrin-2 (EC 2.1.1.107; RXN-8675)
   enzyme: S-adenosyl-L-methionine:precorrin-1 C-methyltransferase, encoded by Kalax.0114s0066, Kalax.0889s0009
3. precorrin-2 + NAD+ => 2 H+ + sirohydrochlorin + NADH (EC 1.3.1.76; DIMETHUROPORDEHYDROG-RXN)
   no enzyme is linked to this step in the database
4. sirohydrochlorin + Fe2+ => 2 H+ + siroheme (EC 4.99.1.4; SIROHEME-FERROCHELAT-RXN)
   enzyme: sirohydrochlorin ferrochelatase, encoded by Kalax.0579s0024

Genes (3): Kalax.0114s0066, Kalax.0889s0009, Kalax.0579s0024

Identifier: PWY-5194
Pathway class: Porphyrin Compound Biosynthesis
Linked pathways: uroporphyrinogen-III -> tetrapyrrole biosynthesis I (from glutamate)
Evidence in the reference record: experimental

Summary (from the reference record of this pathway):
General background: Siroheme is an iron-containing isobacteriochlorin, a modified tetrapyrrole similar in structure to both heme and chlorophyll that was discovered in 1973 [PMID 4583265]. Siroheme is covalently coupled to an iron-sulfur cluster ([FeS]) to form an electronically integrated metallo-cofactor for delivering electrons to substrate. Siroheme biosynthesis starts by the same route as other tetrapyrroles (see tetrapyrrole biosynthesis I (from glutamate)) and branches out on the intermediate uroporphyrinogen-III. Methylation of uroporphyrinogen-III directs it toward siroheme biosynthesis (this pathway), a heme-like prosthetic group that is found in only two but indispensable plant enzymes, sulfite and nitrite reductases [PMID 9006913]. On the other side decarboxylation of uroporphyrinogen-III results in chlorophyllide a biosynthesis I (aerobic, light-dependent) [PMID 14633982] and/or heme biosynthesis II (anaerobic) [PMID 17416636]. About the pathway: For siroheme synthesis, methylation occurs at positions 2 and 7, forming dihydrosirohydrochlorin (also known as precorrin-2) [PMID 8953249] [PMID 9006913]. The enzyme that catalyzes this reaction(s), uroporphyrin III methyltransferase, requires S-adenosyl-L-methionine as a methyl donor, and has been located in the chloroplast which coincides with the localization of other tetrapyrrole biosynthetic enzymes as well as sulfite and nitrite reductase, for which siroheme constitutes a prosthetic group. For instance, through nitrate metabolism many diverse responses at the mRNA level in Arabidopsis thaliana have been demonstrated to occur that involve various enzymes of essential metabolic and signaling pathways [PMID 10948265]. In contrast to the trifunctional counterpart enzyme in bacteria the corresponding steps in plants are catalyzed by single enzymes [PMID 9006913]. The second step of the three step pathway to siroheme, the oxidation of precorrin-2 to sirohydrochlorin is catalyzed by precorrin-2 dehydrogenase, an enzyme that has not yet been characterized in plants. The final step, the chalation of ferrous iron to sirohydrochlorin forming siroheme is catalyzed by sirohydrochlorin ferrochelatase possessing an integral Fe-S center which has been discussed as indication to the close association with the metabolism of sulfur and iron [PMID 15545265].
